A KEGG organism pathway
Organism: Blautia wexlerae (Prokaryotes > Bacteria > Clostridia > Blautia)
Genes are placed on KEGG's reference pathway by orthology. The organism may not use every step.

## Reactions
- L-Tyrosine <=> 3-(4-Hydroxyphenyl)pyruvate. L-Tyrosine + 2-Oxoglutarate <=> 3-(4-Hydroxyphenyl)pyruvate + L-Glutamate (R00734, EC 2.6.1.1, 2.6.1.9). Catalysed by histidinol-phosphate aminotransferase: hisC (NQ550_17320); aspartate aminotransferase: NQ550_18285.
- 3,4-Dihydroxyphenylethyleneglycol <=> 3,4-Dihydroxymandelaldehyde. 3,4-Dihydroxyphenylethyleneglycol + NAD+ <=> 3,4-Dihydroxymandelaldehyde + NADH + H+ (R04880, EC 1.1.1.1). Catalysed by acetaldehyde dehydrogenase / alcohol dehydrogenase: adhE (NQ550_18220).

This pathway is Tyrosine metabolism - Blautia wexlerae.
KEGG pathway bwx00350
Class: Metabolism > Amino acid metabolism
